Organism: Schrenkiella parvula
Source: MapMan bin assignment (PLAZA 5.0)

Genes assigned to this bin (7):
Sp1g07920, Sp1g25900, Sp2g06160, Sp2g11090, Sp2g11100, Sp2g19910, Sp7g22090

MapMan bin: Multi-process regulation > UPR (Unfolded Protein Response) signalling > IRE1-bZIP60 pathway > regulatory mediator (SVB)
Identifier: 27.11.1.3
Parent bin: Multi-process regulation > UPR (Unfolded Protein Response) signalling > IRE1-bZIP60 pathway
